# Biosynthesis of various antibiotics - Pectobacterium wasabiae
KEGG pathway pws00998
Organism: Pectobacterium wasabiae (Prokaryotes > Bacteria > Enterobacteria > Pectobacterium)
Projected from a reference pathway through KEGG orthologs, so not all of it need apply to this organism.
Class: Metabolism > Biosynthesis of other secondary metabolites

Reactions
* Anthraniloyl-CoA => 2-Methylquinolin-4-ol. Anthraniloyl-CoA + 2 Malonyl-CoA <=> 2-Methylquinolin-4-ol + 3 CO2 + 3 CoA (R12049, EC 2.3.1.-). Catalysed by acyl carrier protein: A7983_07670, A7983_07675, A7983_21760.
* Phosphoenolpyruvate <=> 3-Phosphonopyruvate (R00661, EC 5.4.2.9). Catalysed by phosphoenolpyruvate phosphomutase: A7983_10780.
